A KEGG organism pathway
Organism: Myotis daubentonii (Daubenton's bat) (Eukaryotes > Animals > Mammals > Chiroptera)
Projected from a reference pathway through KEGG orthologs, so not all of it need apply to this organism.

[Interactions and regulation (reference wiring, genes placed by orthology)]
Key: -> activation, -| inhibition, => induced expression, =| repressed expression, --- binding, -+- dissociation, ..> indirect effect, -/- lost interaction, ... state change.
CD80/CD86 -> CD28
FASLG -> FAS
CD40LG -> CD40
132225700 [IGH] -> TSHR
CD86 -> CD28
132225700 [IGH] -| TSHR

[Genes]
TPO (132213679): thyroid peroxidase [K00431; EC 1.11.1.8]
132241153: granzyme B(G,H)-like isoform X1 [K01353; EC 3.4.21.79]
CD40 (132239872): tumor necrosis factor receptor superfamily member 5 isoform X1 [K03160]
CD40LG (132223899): CD40 ligand [K03161]
TSHR (132215479): thyrotropin receptor [K04249]
FASLG (132220415): tumor necrosis factor ligand superfamily member 6 [K04389]
FAS (132214976): tumor necrosis factor receptor superfamily member 6 isoform X1 [K04390]
TSHB (132220414): thyrotropin subunit beta [K05251]
CD80 (132230383): T-lymphocyte activation antigen CD80 isoform X1 [K05412]
CD86 (132230356): T-lymphocyte activation antigen CD86 isoform X1 [K05413]
132211867: interferon alpha [K05414]
132211868: interferon alpha [K05414]
132211869: interferon alpha [K05414]
132211870: interferon alpha [K05414]
IL5 (132235629): interleukin-5 isoform X1 [K05428]
IL2 (132234311): interleukin-2 [K05429]
IL4 (132236148): interleukin-4 [K05430]
IL10 (132220480): interleukin-10 [K05443]
CD28 (132238149): T-cell-specific surface glycoprotein CD28 [K06470]
CTLA4 (132237910): cytotoxic T-lymphocyte protein 4 isoform X1 [K06538]
132216039: class I histocompatibility antigen, Gogo-B*0102 alpha chain-like [K06751]
132236579: MHC class II antigen [K06752]
132236580: MHC class II antigen [K06752]
132237447: MHC class II antigen [K06752]
132237448: MHC class II antigen [K06752]
132237449: MHC class II antigen [K06752]
132237451: MHC class II antigen [K06752]
132237453: MHC class II antigen [K06752]
132237487: MHC class II antigen [K06752]
132237489: MHC class II antigen [K06752]
132237490: MHC class II antigen [K06752]
132237496: MHC class II antigen [K06752]
132237498: MHC class II antigen [K06752]
132237499: MHC class II antigen [K06752]
132237509: MHC class II antigen [K06752]
132225700: immunoglobulin heavy chain [K06856]
PRF1 (132214866): perforin 1 [K07818]
CGA (132236481): glycoprotein hormones alpha chain [K08522]
TG (132219774): thyroglobulin [K10809]

The pathway described above: Autoimmune thyroid disease - Myotis daubentonii (Daubenton's bat)
KEGG pathway mdt05320
Class: Human Diseases > Immune disease

The classification of autoimmune throid disease (AITD) includes Hashimoto's thyroiditis (HT) or chronic autoimmune thyroiditis and its variants, Graves' disease (GD) and autoimmune atrophic thyroiditis or primary myxedema. HT is characterized by the presence of goitre, thyroid autoantibodies against thyroid peroxidase (TPO) and thyroglobulin (Tg) in serum and varying degrees of thyroid dysfunction. During HT, self-reactive CD4+ T lymphocytes (Th) recruit B cells and CD8+ T cells (CTL) into the thyroid. Disease progression leads to the death of thyroid cells and hypothyroidism. Both autoantibodies and thyroid-specific cytotoxic T lymphocytes (CTLs) have been proposed to be responsible for autoimmune thyrocyte depletion. In GD, the TSH-R is the most important autoantigen. Antibodies directed against it mimic the effects of the hormone on thyroid cells, TSH, stimulating autonomous production of thyroxine and triiodothyronine and causing hyperthyroidism. The presence of TSH-R-blocking antibodies that bind the TSH receptor in a similar fashion to the antibodies in patients with Grave's disease but that block rather than activate the receptor explains some cases of atrophic hypothyroidism.
